MapMan bin: Chromatin organisation > nucleosome remodeling > ISWI chromatin remodeling complexes > ISWI-CDM complex > component MSI3
Species: Triticum aestivum
Database: MapMan bin assignment (PLAZA 5.0)
Identifier: 12.4.2.2.2
Parent bin: Chromatin organisation > nucleosome remodeling > ISWI chromatin remodeling complexes > ISWI-CDM complex

Genes assigned to this bin (3):
- LOC123122404 (histone-binding protein MSI1)
- LOC123112892 (histone-binding protein MSI1)
- LOC123104623 (histone-binding protein MSI1)
